A KEGG organism pathway
Organism: Gracilinanus agilis (agile gracile opossum) (Eukaryotes > Animals > Mammals > Didelphimorphia)
Derived from the reference map by orthology, which does not show that the pathway is active here.

[Interactions and regulation (reference wiring, genes placed by orthology)]
Calcium cation activates CASR.
CASR activates GNAI3/GNAI2/GNAI1 and 123244152 [GNA11].
GNAI3/GNAI2/GNAI1 inhibits ADCY1 group (ADCY1, ADCY2, ADCY3, ADCY4, ADCY5, ADCY6, ADCY7, ADCY8, ADCY9).
ADCY1 group activates 3',5'-Cyclic AMP.
123244152 [GNA11] activates PLCB1 group (PLCB1, PLCB2, PLCB4, PLCB3).
PLCB1 group activates D-myo-Inositol 1,4,5-trisphosphate.
D-myo-Inositol 1,4,5-trisphosphate activates ITPR1/ITPR2/ITPR3.
GCM2/GCM1/123255539 [GCM] induces expression of PTH.
MAFB induces expression of PTH.
GATA3 induces expression of PTH.
SP1 induces expression of PTH.
FGF23 activates FGFR1.
FGFR1 binds KL.
Calcitriol activates VDR.
VDR represses expression of PTH.
MAPK3/MAPK1 activates EGR1.
EGR1 represses expression of PTH.
The complex of FGFR1 + KL indirectly activates MAPK3/MAPK1.
MAPK3/MAPK1 activates SGK1 by phosphorylation.
MAPK3/MAPK1 indirectly inhibits 123250198 [CYP27B1].
MAPK3/MAPK1 indirectly activates 123233554 [CYP24A1].
SGK1 activates WNK2 group (WNK2, WNK4, WNK1, 123253726 [WNK]) and NHERF1 by phosphorylation.
WNK2 group activates TRPV5 and OXSR1/STK39 by phosphorylation.
OXSR1/STK39 activates SLC12A3 by phosphorylation.
PLCB1 group activates Diacylglycerol.
Diacylglycerol activates PRKCA group (PRKCA, PRKCB, 123254168 [PRKCG], 123255143 [PRKCG]).
PRKCA group activates TRPV5 and NHERF1 by phosphorylation.
Calcium cation activates PRKCA group.
SLC34A1 group (SLC34A1, SLC34A3, 123252244 [SLC34A], 123252439 [SLC34A], 123252440 [SLC34A], 123252442 [SLC34A], 123252443 [SLC34A], 123252444 [SLC34A], 123253123 [SLC34A]) binds NHERF1.
ARRB2/123240510 [ARRB] activates ARAF/BRAF/RAF1.
ARAF/BRAF/RAF1 activates MAP2K1 by phosphorylation.
MAP2K1 activates MAPK3/MAPK1 by phosphorylation.
GNAS activates ADCY1 group.
3',5'-Cyclic AMP activates PRKACA/PRKACB/123254019 [PKA].
PRKACA/PRKACB/123254019 [PKA] indirectly activates 123250198 [CYP27B1].
PRKACA/PRKACB/123254019 [PKA] indirectly inhibits 123233554 [CYP24A1] and MEF2A/MEF2C/MEF2D.
PRKACA/PRKACB/123254019 [PKA] activates TRPV5, NHERF1, CREB1 group (CREB1, ATF2, CREB3, CREB3L3, CREB3L4, CREB3L2, CREB3L1, ATF4, ATF6B) and RUNX2 by phosphorylation.
PRKACA/PRKACB/123254019 [PKA] indirectly induces expression of NR4A2.
NR4A2 induces expression of FGF23.
MEF2A/MEF2C/MEF2D induces expression of SOST.
RUNX2 induces expression of MMP13.
CREB1 group induces expression of TNFSF11, BCL2, CDKN1A and FOS.
GNA12/GNA13 activates ARHGEF1/ARHGEF11/AKAP13.
ARHGEF1/ARHGEF11/AKAP13 activates RHOA/123237869 [RHOA].
RHOA/123237869 [RHOA] activates PLD1/PLD2.
123254560 [JUND] induces expression of BGLAP and LRP6/LRP5.
GNAI3/GNAI2/GNAI1 activates MMP14 group (MMP14, MMP15, MMP16, MMP24, MMP25).
MMP14 group activates HBEGF.
HBEGF activates EGFR.
EGFR indirectly activates MAPK3/MAPK1.
FOS binds RUNX2.

[Genes]
PLD1 (123242061): phospholipase D1 [K01115; EC 3.1.4.4]
PLD2 (123244642): phospholipase D2 [K01115; EC 3.1.4.4]
BCL2 (123238254): apoptosis regulator Bcl-2 [K02161]
PRKCA (123245333): protein kinase C alpha type isoform X1 [K02677; EC 2.7.11.13]
LRP6 (123250623): low-density lipoprotein receptor-related protein 6 [K03068]
LRP5 (123252818): low-density lipoprotein receptor-related protein 5 [K03068]
PRKACA (123232104): cAMP-dependent protein kinase catalytic subunit alpha [K04345; EC 2.7.11.11]
PRKACB (123247653): cAMP-dependent protein kinase catalytic subunit beta isoform X1 [K04345; EC 2.7.11.11]
123254019: cAMP-dependent protein kinase catalytic subunit alpha [K04345; EC 2.7.11.11]
GNA12 (123233988): guanine nucleotide-binding protein subunit alpha-12 isoform X1 [K04346]
EGFR (123247456): epidermal growth factor receptor [K04361; EC 2.7.10.1]
FGFR1 (123236988): fibroblast growth factor receptor 1 isoform X1 [K04362; EC 2.7.10.1]
BRAF (123249501): serine/threonine-protein kinase B-raf isoform X1 [K04365; EC 2.7.11.1]
RAF1 (123239466): RAF proto-oncogene serine/threonine-protein kinase isoform X1 [K04366; EC 2.7.11.1]
MAP2K1 (123238040): dual specificity mitogen-activated protein kinase kinase 1 [K04368; EC 2.7.12.2]
MAPK3 (123230857): mitogen-activated protein kinase 3 [K04371; EC 2.7.11.24]
MAPK1 (123245714): mitogen-activated protein kinase 1 isoform X1 [K04371; EC 2.7.11.24]
ATF4 (123250763): cyclic AMP-dependent transcription factor ATF-4 [K04374]
FOS (123237804): proto-oncogene c-Fos [K04379]
123240510: beta-arrestin [K04439]
ARRB2 (123244611): beta-arrestin-2 isoform X1 [K04439]
123254560: transcription factor jun-D [K04449]
ATF2 (123242200): cyclic AMP-dependent transcription factor ATF-2 [K04450]
MEF2C (123236477): myocyte-specific enhancer factor 2C isoform X1 [K04454]
123237869: transforming protein RhoA-like isoform X1 [K04513]
RHOA (123249464): transforming protein RhoA [K04513]
CASR (123239465): calcium-sensing receptor [K04612]
GNAI3 (123244023): guanine nucleotide-binding protein G(i) subunit alpha-3 [K04630]
GNAI2 (123248059): guanine nucleotide-binding protein G(i) subunit alpha-2 [K04630]
GNAI1 (123250482): guanine nucleotide-binding protein G(i) subunit alpha-1 [K04630]
GNAS (123237154): guanine nucleotide-binding protein G(s) subunit alpha isoform X1 [K04632]
123244152: guanine nucleotide-binding protein subunit alpha-11 [K04635]
GNA13 (123247196): guanine nucleotide-binding protein subunit alpha-13 isoform X1 [K04639]
SP1 (123250447): transcription factor Sp1 [K04684]
ITPR1 (123247136): inositol 1,4,5-trisphosphate receptor type 1 [K04958]
ITPR2 (123250011): inositol 1,4,5-trisphosphate receptor type 2 [K04959]
ITPR3 (123246373): inositol 1,4,5-trisphosphate receptor type 3 [K04960]
TRPV5 (123249134): transient receptor potential cation channel subfamily V member 5 [K04974]
PTH (123251438): parathyroid hormone [K05261]
TNFSF11 (123240037): tumor necrosis factor ligand superfamily member 11 [K05473]
PLCB1 (123233371): 1-phosphatidylinositol 4,5-bisphosphate phosphodiesterase beta-1 [K05858; EC 3.1.4.11]
PLCB2 (123234085): 1-phosphatidylinositol 4,5-bisphosphate phosphodiesterase beta-2 [K05858; EC 3.1.4.11]
PLCB4 (123236899): 1-phosphatidylinositol 4,5-bisphosphate phosphodiesterase beta-4 isoform X1 [K05858; EC 3.1.4.11]
PLCB3 (123252777): 1-phosphatidylinositol 4,5-bisphosphate phosphodiesterase beta-3 [K05858; EC 3.1.4.11]
CREB1 (123242713): cyclic AMP-responsive element-binding protein 1 isoform X1 [K05870]
CDKN1A (123243800): cyclin-dependent kinase inhibitor 1 [K06625]
123233554: 1,25-dihydroxyvitamin D(3) 24-hydroxylase, mitochondrial [K07436; EC 1.14.15.16]
123250198: 25-hydroxyvitamin D-1 alpha hydroxylase, mitochondrial [K07438; EC 1.14.15.18]
MMP14 (123236026): matrix metalloproteinase-14 [K07763; EC 3.4.24.80]
MMP13 (123238996): matrix metalloproteinase-13 (collagenase 3) [K07994; EC 3.4.24.-]
MMP15 (123233207): matrix metalloproteinase-15 (membrane-inserted) [K07995; EC 3.4.24.-]
MMP16 (123254921): matrix metalloproteinase-16 (membrane-inserted) [K07996; EC 3.4.24.-]
MMP24 (123233751): matrix metalloproteinase-24 (membrane-inserted) [K08002; EC 3.4.24.-]
MMP25 (123231596): matrix metalloproteinase-25 (membrane-inserted) [K08003; EC 3.4.24.-]
ADCY1 (123247570): adenylate cyclase type 1 [K08041; EC 4.6.1.1]
ADCY2 (123252650): adenylate cyclase type 2 [K08042; EC 4.6.1.1]
ADCY3 (123235004): adenylate cyclase type 3 isoform X1 [K08043; EC 4.6.1.1]
ADCY4 (123237960): adenylate cyclase type 4 [K08044; EC 4.6.1.1]
ADCY5 (123242354): adenylate cyclase type 5 isoform X1 [K08045; EC 4.6.1.1]
ADCY6 (123250524): adenylate cyclase type 6 [K08046; EC 4.6.1.1]
ADCY7 (123233664): adenylate cyclase type 7 [K08047; EC 4.6.1.1]
ADCY8 (123241596): adenylate cyclase type 8 [K08048; EC 4.6.1.1]
ADCY9 (123231736): adenylate cyclase type 9 isoform X1 [K08049; EC 4.6.1.1]
HBEGF (123237560): heparin-binding EGF-like growth factor [K08523]
RXRA (123233618): retinoic acid receptor RXR-alpha [K08524]
RXRB (123247996): retinoid X receptor beta [K08525]
RXRG (123244000): retinoid X receptor gamma [K08526]
VDR (123249445): vitamin D3 receptor [K08539]
NR4A2 (123242253): nuclear receptor subfamily 4 group A member 2 [K08558]
OXSR1 (123230453): serine/threonine-protein kinase OSR1 isoform X1 [K08835; EC 2.7.11.1]
STK39 (123241454): STE20/SPS1-related proline-alanine-rich protein kinase [K08835; EC 2.7.11.1]
ARAF (123253593): serine/threonine-protein kinase A-Raf isoform X1 [K08845; EC 2.7.11.1]
WNK2 (123242694): serine/threonine-protein kinase WNK2 [K08867; EC 2.7.11.1]
WNK4 (123247745): serine/threonine-protein kinase WNK4 isoform X1 [K08867; EC 2.7.11.1]
WNK1 (123249679): serine/threonine-protein kinase WNK1 isoform X1 [K08867; EC 2.7.11.1]
123253726: serine/threonine-protein kinase WNK3-like [K08867; EC 2.7.11.1]
MAFB (123254181): transcription factor MAFB [K09036]
CREB3 (123232395): cyclic AMP-responsive element-binding protein 3 [K09048]
CREB3L3 (123242984): cyclic AMP-responsive element-binding protein 3-like protein 3 isoform X1 [K09048]
CREB3L4 (123247071): LOW QUALITY PROTEIN: cyclic AMP-responsive element-binding protein 3-like protein 4 [K09048]
CREB3L2 (123249476): cyclic AMP-responsive element-binding protein 3-like protein 2 [K09048]
CREB3L1 (123252575): cyclic AMP-responsive element-binding protein 3-like protein 1 [K09048]
ATF6B (123245162): cyclic AMP-dependent transcription factor ATF-6 beta isoform X1 [K09049]
EGR1 (123237574): early growth response protein 1 [K09203]
MEF2A (123238080): myocyte-specific enhancer factor 2A isoform X1 [K09260]
MEF2D (123244149): myocyte-specific enhancer factor 2D isoform X1 [K09262]
RUNX2 (123246430): runt-related transcription factor 2 [K09278]
ARHGEF1 (123255110): Rho guanine nucleotide exchange factor 1 [K12330]
ARHGEF11 (123245266): Rho guanine nucleotide exchange factor 11 [K12331]
PDE4D (123237113): cAMP-specific 3',5'-cyclic phosphodiesterase 4D isoform X1 [K13293; EC 3.1.4.53]
PDE4B (123243588): cAMP-specific 3',5'-cyclic phosphodiesterase 4B isoform X1 [K13293; EC 3.1.4.53]
PDE4C (123244078): cAMP-specific 3',5'-cyclic phosphodiesterase 4C isoform X1 [K13293; EC 3.1.4.53]
123256007: cAMP-specific 3',5'-cyclic phosphodiesterase 4A-like [K13293; EC 3.1.4.53]
PDE4A (123256280): cAMP-specific 3',5'-cyclic phosphodiesterase 4A [K13293; EC 3.1.4.53]
SGK1 (123247938): serine/threonine-protein kinase Sgk1 isoform X1 [K13302; EC 2.7.11.1]
NHERF1 (123244490): Na(+)\/H(+) exchange regulatory cofactor NHE-RF1 isoform X1 [K13365]
SLC12A3 (123237300): solute carrier family 12 member 3 isoform X1 [K14426]
SLC34A1 (123233767): sodium-dependent phosphate transport protein 2A [K14683]
SLC34A3 (123237186): sodium-dependent phosphate transport protein 2C [K14683]
123252244: LOW QUALITY PROTEIN: sodium-dependent phosphate transport protein 2B-like [K14683]
123252439: sodium-dependent phosphate transport protein 2B-like [K14683]
123252440: LOW QUALITY PROTEIN: sodium-dependent phosphate transport protein 2B-like [K14683]
123252442: LOW QUALITY PROTEIN: sodium-dependent phosphate transport protein 2B-like [K14683]
123252443: sodium-dependent phosphate transport protein 2B-like [K14683]
123252444: sodium-dependent phosphate transport protein 2B-like [K14683]
123253123: sodium-dependent phosphate transport protein 2B-like [K14683]
KL (123240582): klotho [K14756; EC 3.2.1.31]
AKAP13 (123238089): A-kinase anchor protein 13 [K16529]
SOST (123245207): sclerostin [K16834]
GATA3 (123250513): GATA-binding protein 3 [K17895]
PRKCB (123231861): protein kinase C beta type isoform X1 [K19662; EC 2.7.11.13]
123254168: protein kinase C gamma type-like [K19663; EC 2.7.11.13]
123255143: protein kinase C gamma type-like [K19663; EC 2.7.11.13]
GCM2 (123231841): chorion-specific transcription factor GCM [K21598]
GCM1 (123246451): chorion-specific transcription factor GCM [K21598]
123255539: chorion-specific transcription factor GCM [K21598]
FGF23 (123250048): fibroblast growth factor 23 [K22428]
PTHLH (123249368): parathyroid hormone-related protein [K22608]
BGLAP (123245749): osteocalcin [K22609]

The pathway described above: Parathyroid hormone synthesis, secretion and action - Gracilinanus agilis (agile gracile opossum)
KEGG pathway gas04928
Class: Organismal Systems > Endocrine system
